One subsystem of Nitrospiraceae bacterium isolate NOB01 (Dengtongchu/Genome-metabolic-model), a genome-scale metabolic model of Nitrospiraceae bacterium: 4 reactions and 3 genes.
The model file names no subsystems; reactions are grouped by the subsystem or pathway that their identifiers have in BiGG, VMH, KEGG or MetaCyc, so a group may be only a fragment of its pathway.

1. Arabinose reductase, EC 1.1.1.2, 1.1.1.21
   L-Arabinose + H+ + NADPH <-> L Arabinitol + NADP+  (cytosol)
   Genes: MEX5215173_1

2. Inositol catabolic reactions  lumped
   2-Inosose + ATP -> ADP + Dihydroxyacetone phosphate + 2 H+ + Malonate semialdehyde  (cytosol)

3. Maltodextrin glucosidase  dextrin
   Dextrin + 2 H2O -> 2 D-Glucose  (cytosol)
   Genes: MEX5215710_1

4. B phosphoglucomutase, EC 5.4.2.6
   Beta D glucose 6 phosphate <-> Beta D Glucose 1 phosphate  (cytosol)
   Genes: MEX5213920_1

Genes: MEX5215173_1, MEX5215710_1, MEX5213920_1

Subsystem: Carbohydrates and related molecules